# Protein biosynthesis > organelle machinery > plastidial ribosome > large ribosomal subunit proteome > component psRPL22

Organism: Medicago truncatula
Source: MapMan bin assignment (PLAZA 5.0)

Genes assigned to this bin (1):
- Medtr7g100410

Identifier: 17.7.2.1.20
Parent bin: Protein biosynthesis > organelle machinery > plastidial ribosome > large ribosomal subunit proteome
